AGORA2 Proteus vulgaris NCTC13145: Purine synthesis
Organism: Proteus vulgaris NCTC13145
13 reactions and 14 genes.
Reactions are grouped by the subsystem they have in other AGORA2 strains.

1. adenylsuccinate lyase, EC 4.3.2.2
   N6-(1,2-Dicarboxyethyl)-AMP ⇌ AMP + Fumarate  (cytoplasm)
   Genes: Proteus_vulgaris_NCTC13145__.RAST.CDS.1608 or Proteus_vulgaris_NCTC13145__.RAST.CDS.105 or Proteus_vulgaris_NCTC13145__.RAST.CDS.434
   Rhea 16856; KEGG R01083; MetaNetX MNXR95493

2. adenylosuccinate lyase, EC 4.3.2.2
   (S)-2-[5-Amino-1-(5-phospho-D-ribosyl)imidazole-4-carboxamido]succinate ⇌ 5-Amino-1-(5-Phospho-D-ribosyl)imidazole-4-carboxamide + Fumarate  (cytoplasm)
   Genes: Proteus_vulgaris_NCTC13145__.RAST.CDS.1608 or Proteus_vulgaris_NCTC13145__.RAST.CDS.105 or Proteus_vulgaris_NCTC13145__.RAST.CDS.434
   MetaNetX MNXR95494

3. Phosphoribosylaminoimidazolecarboxamide Formyltransferase, EC 2.1.2.3
   10-Formyltetrahydrofolate + 5-Amino-1-(5-Phospho-D-ribosyl)imidazole-4-carboxamide ⇌ 5-Formamido-1-(5-phospho-D-ribosyl)imidazole-4-carboxamide + 5,6,7,8-Tetrahydrofolate  (cytoplasm)
   Genes: Proteus_vulgaris_NCTC13145__.RAST.CDS.1371 and Proteus_vulgaris_NCTC13145__.RAST.CDS.1371
   Rhea 22195; KEGG R04560; MetaNetX MNXR95639

4. IMP Cyclohydrolase, EC 2.1.2.3, 3.5.4.10
   H2O + IMP ⇌ 5-Formamido-1-(5-phospho-D-ribosyl)imidazole-4-carboxamide  (cytoplasm)
   Genes: Proteus_vulgaris_NCTC13145__.RAST.CDS.1371 and Proteus_vulgaris_NCTC13145__.RAST.CDS.1371
   Rhea 18448; KEGG R01127; MetaNetX MNXR100783

5. Glutamine Phosphoribosyldiphosphate Amidotransferase, EC 2.4.2.14
   L-glutamine + H2O + 5-Phospho-alpha-D-ribose 1-diphosphate → L-glutamate + Diphosphate + 5-Phospho-beta-D-ribosylamine  (cytoplasm)
   Genes: Proteus_vulgaris_NCTC13145__.RAST.CDS.3072
   Rhea 14908; KEGG R01072; MetaNetX MNXR100287

6. phosphoribosylglycinamide synthetase, EC 6.3.4.13
   ATP + Glycine + 5-Phospho-beta-D-ribosylamine → ADP + N1-(5-Phospho-D-ribosyl)glycinamide + H+ + phosphate  (cytoplasm)
   Genes: Proteus_vulgaris_NCTC13145__.RAST.CDS.1372
   MetaNetX MNXR69784

7. phosphoribosylglycinamide formyltransferase, irreversible, EC 2.1.2.2
   10-Formyltetrahydrofolate + N1-(5-Phospho-D-ribosyl)glycinamide → N2-Formyl-N1-(5-phospho-D-ribosyl)glycinamide + H+ + 5,6,7,8-Tetrahydrofolate  (cytoplasm)
   Genes: Proteus_vulgaris_NCTC13145__.RAST.CDS.3391
   MetaNetX MNXR2551

8. Phosphoribosylformylglycinamidine Synthase, EC 6.3.5.3
   ATP + N2-Formyl-N1-(5-phospho-D-ribosyl)glycinamide + L-glutamine + H2O → ADP + 2-(Formamido)-N1-(5-phospho-D-ribosyl)acetamidine + L-glutamate + H+ + phosphate  (cytoplasm)
   Genes: Proteus_vulgaris_NCTC13145__.RAST.CDS.549 and unknown gene and Proteus_vulgaris_NCTC13145__.RAST.CDS.549
   MetaNetX MNXR103165

9. phosphoribosylaminoimidazole synthase, EC 6.3.3.1
   ATP + 2-(Formamido)-N1-(5-phospho-D-ribosyl)acetamidine → ADP + 5-amino-1-(5-phospho-D-ribosyl)imidazole + 2 H+ + phosphate  (cytoplasm)
   Genes: Proteus_vulgaris_NCTC13145__.RAST.CDS.3392
   MetaNetX MNXR103157

10. Phosphoribosylaminoimidazole carboxylase, EC 4.1.1.21
   5-amino-1-(5-phospho-D-ribosyl)imidazole + ATP + Bicarbonate → 5-amino-1-(5-phospho-D-ribosyl)imidazole-4-carboxylate + ADP + H+ + phosphate  (cytoplasm)
   Genes: Proteus_vulgaris_NCTC13145__.RAST.CDS.843 and Proteus_vulgaris_NCTC13145__.RAST.CDS.844
   MetaNetX MNXR79878

11. phosphoribosylaminoimidazolesuccinocarboxamide synthase, EC 6.3.2.6
   5-amino-1-(5-phospho-D-ribosyl)imidazole-4-carboxylate + L-aspartate + ATP → (S)-2-[5-Amino-1-(5-phospho-D-ribosyl)imidazole-4-carboxamido]succinate + ADP + H+ + phosphate  (cytoplasm)
   Genes: Proteus_vulgaris_NCTC13145__.RAST.CDS.3409
   MetaNetX MNXR103158

12. GAR transformylase-T, EC 2.1.2.-
   ATP + Formate + N1-(5-Phospho-D-ribosyl)glycinamide → ADP + N2-Formyl-N1-(5-phospho-D-ribosyl)glycinamide + H+ + phosphate  (cytoplasm)
   Genes: Proteus_vulgaris_NCTC13145__.RAST.CDS.882
   MetaNetX MNXR2552

13. Insosine Kinase, EC 2.7.1.73
   ATP + Inosine → ADP + H+ + IMP  (cytoplasm)
   Genes: Proteus_vulgaris_NCTC13145__.RAST.CDS.874
   Rhea 21143; KEGG R01131; MetaNetX MNXR100845

Genes: Proteus_vulgaris_NCTC13145__.RAST.CDS.1608, Proteus_vulgaris_NCTC13145__.RAST.CDS.105, Proteus_vulgaris_NCTC13145__.RAST.CDS.434, Proteus_vulgaris_NCTC13145__.RAST.CDS.1371, Proteus_vulgaris_NCTC13145__.RAST.CDS.843, Proteus_vulgaris_NCTC13145__.RAST.CDS.844, Proteus_vulgaris_NCTC13145__.RAST.CDS.3391, Proteus_vulgaris_NCTC13145__.RAST.CDS.882, Proteus_vulgaris_NCTC13145__.RAST.CDS.3072, Proteus_vulgaris_NCTC13145__.RAST.CDS.874, Proteus_vulgaris_NCTC13145__.RAST.CDS.1372, Proteus_vulgaris_NCTC13145__.RAST.CDS.3392, Proteus_vulgaris_NCTC13145__.RAST.CDS.3409, Proteus_vulgaris_NCTC13145__.RAST.CDS.549